MapMan bin: Protein homeostasis > ubiquitin-proteasome system > 26S proteasome > 19S regulatory particle > ATPase components > regulatory component RPT5
Species: Lupinus albus
Database: MapMan bin assignment (PLAZA 5.0)
Identifier: 19.2.5.2.1.5
Parent bin: Protein homeostasis > ubiquitin-proteasome system > 26S proteasome > 19S regulatory particle > ATPase components

Genes assigned to this bin (2):
- Lalb_Chr18g0045781
- Lalb_Chr21g0310591
